Type II secretion/Type IV pili in Microvirgula aerodenitrificans BE2.4

Genome GCF_003051865.1 (Betaproteobacteria); 8 of 27 orthologous groups present.

- GspD, Type II/type III secretion systems/type IV pilus secretin GspD/PulD/PilQ/YscC/InvG/EscC/HrcC,GspD/ SctC family (COG1450): DAI18_RS06985 (WP_234413030.1, 416 aa), DAI18_RS12420 (WP_107889563.1, 269 aa)
- GspE, Type II secretion system/type IV pilus assembly ATPase GspE/PulE/PilB (COG2804): DAI18_RS12405 (WP_234412941.1, 562 aa)
- GspF, Type II secretion system/type IV pilus membrane platform protein GspF/PulF/PilC (COG1459): DAI18_RS12400 (WP_107889559.1, 400 aa)
- GspO, Type II secretion system/type IV prepilin peptidase GspO/PulO/PilD (COG1989): DAI18_RS10335 (WP_107889389.1, 261 aa)
- GspO, Type II secretion system/type IV prepilin peptidase GspO/PulO/PilD (COG2165): DAI18_RS02660 (WP_028500668.1, 178 aa)
- FimV, Type IV pilus assembly protein FimV (COG3170): DAI18_RS08855 (WP_051529028.1, 128 aa), DAI18_RS20400 (WP_107889685.1, 562 aa)
- PilA, Type IV pilus major pilin PilA (COG4969): DAI18_RS19155 (WP_159075939.1, 149 aa)
- PilF, Type IV pilus assembly pilotin PilF, contains TPR repeats (COG3063): DAI18_RS12910 (WP_107889627.1, 454 aa), DAI18_RS14710 (WP_159076038.1, 393 aa)
Not found in this genome: EpsS (COG6003), FimT (COG4970), GspC (COG3031), GspL (COG4972), GspM (COG3166), GspN (COG6001), GspS (COG6002), ComE (COG4796), PulJ (COG4795), PilO (COG3167), PilE (COG4968), PilJ (COG6004), PilT (COG2805), PilV (COG4967), PilW (COG4966), PilX (COG4726), PilY1 (COG3419), PilX2 (COG6006), PilY2 (COG6005)
